MapMan bin: Carbohydrate metabolism > oxidative pentose phosphate pathway > non-oxidative phase > transketolase
Species: Sequoiadendron giganteum
Database: MapMan bin assignment (PLAZA 5.0)
Identifier: 3.9.2.3
Parent bin: Carbohydrate metabolism > oxidative pentose phosphate pathway > non-oxidative phase

Genes assigned to this bin (3):
- SEGI_02891
- SEGI_03178
- SEGI_38072
